Malonyl-CoA biosynthesis in Tamilnaduibacter salinus

Class: Lipid metabolism. Proteins placed by automatic annotation (unreviewed entries).

Sub-pathway: malonyl-CoA from acetyl-CoA
Step 1 of 1: biotin carboxylase (EC 6.3.4.14). Genes: accC (CF392_15280, A0A2A2HZ98)
  N(6)-biotinyl-L-lysyl-[protein] + hydrogencarbonate + ATP = N(6)-carboxybiotinyl-L-lysyl-[protein] + ADP + phosphate + H(+) [RHEA:13501]
